Organism: Nyctiprogne leucopyga. Proteins placed by automatic annotation (unreviewed entries).

Member: galactosylceramidase (EC 3.2.1.46); glucosylceramidase (EC 3.2.1.45). Genes: Gba_2 (NYCLEU_R10595, A0A7L4CU07)
  cholesteryl 3-beta-D-glucoside + H2O = cholesterol + D-glucose [RHEA:11956]
  a beta-D-galactosyl-(1<->1')-N-acylsphing-4-enine + H2O = D-galactose + an N-acylsphing-4-enine [RHEA:14297]
  a beta-D-glucosyl-(1<->1')-N-acylsphing-4-enine + H2O = an N-acylsphing-4-enine + D-glucose [RHEA:13269]
  a beta-D-glucosyl-(1<->1')-N-acylsphing-4-enine + cholesterol = cholesteryl 3-beta-D-glucoside + an N-acylsphing-4-enine [RHEA:58264]
  1-(beta-D-galactosyl)-N-dodecanoylsphing-4-enine + cholesterol = cholesteryl 3-beta-D-galactoside + N-dodecanoylsphing-4-enine [RHEA:70255]
  a beta-D-galactosyl-(1<->1')-N-acylsphing-4-enine + cholesterol = cholesteryl 3-beta-D-galactoside + an N-acylsphing-4-enine [RHEA:70235]
  beta-D-glucosyl-N-(9Z-octadecenoyl)-sphing-4E-enine + cholesterol = N-(9Z-octadecenoyl)-sphing-4-enine + cholesteryl 3-beta-D-glucoside [RHEA:58324]
  beta-D-glucosyl-N-dodecanoylsphing-4-enine + cholesterol = N-dodecanoylsphing-4-enine + cholesteryl 3-beta-D-glucoside [RHEA:70307]
  a beta-D-xylosyl-(1<->1')-N-acylsphing-4-enine + cholesterol = cholesteryl 3-beta-D-xyloside + an N-acylsphing-4-enine [RHEA:70239]
  beta-D-glucosyl-(1<->1)-N-octadecanoylsphing-4-enine + cholesterol = cholesteryl 3-beta-D-glucoside + N-octadecanoylsphing-4-enine [RHEA:70311]
  beta-D-xylosyl-(1<->1')-N-(9Z-octadecenoyl)-sphing-4-enine + cholesterol = cholesteryl 3-beta-D-xyloside + N-(9Z-octadecenoyl)-sphing-4-enine [RHEA:70251]
  beta-D-glucosyl-N-octanoylsphing-4E-enine + cholesterol = N-octanoylsphing-4-enine + cholesteryl 3-beta-D-glucoside [RHEA:70303]
  beta-D-glucosyl-(1<->1')-N-(15Z-tetracosenoyl)-sphing-4-enine + cholesterol = N-(15Z-tetracosenoyl)-sphing-4-enine + cholesteryl 3-beta-D-glucoside [RHEA:70315]
Member: glucosylceramidase (EC 3.2.1.45); galactosylceramidase (EC 3.2.1.46). Genes: Gba_0 (NYCLEU_R08919, A0A7L4CPS6)
  a beta-D-glucosyl-(1<->1')-N-acylsphing-4-enine + H2O = an N-acylsphing-4-enine + D-glucose [RHEA:13269]
  a beta-D-glucosyl-(1<->1')-N-acylsphing-4-enine + cholesterol = cholesteryl 3-beta-D-glucoside + an N-acylsphing-4-enine [RHEA:58264]
  1-(beta-D-galactosyl)-N-dodecanoylsphing-4-enine + cholesterol = cholesteryl 3-beta-D-galactoside + N-dodecanoylsphing-4-enine [RHEA:70255]
  beta-D-glucosyl-N-(9Z-octadecenoyl)-sphing-4E-enine + cholesterol = N-(9Z-octadecenoyl)-sphing-4-enine + cholesteryl 3-beta-D-glucoside [RHEA:58324]
  a beta-D-galactosyl-(1<->1')-N-acylsphing-4-enine + cholesterol = cholesteryl 3-beta-D-galactoside + an N-acylsphing-4-enine [RHEA:70235]
  a beta-D-galactosyl-(1<->1')-N-acylsphing-4-enine + H2O = D-galactose + an N-acylsphing-4-enine [RHEA:14297]
  cholesteryl 3-beta-D-glucoside + H2O = cholesterol + D-glucose [RHEA:11956]
  beta-D-glucosyl-N-octanoylsphing-4E-enine + cholesterol = N-octanoylsphing-4-enine + cholesteryl 3-beta-D-glucoside [RHEA:70303]
  beta-D-glucosyl-(1<->1')-N-(15Z-tetracosenoyl)-sphing-4-enine + cholesterol = N-(15Z-tetracosenoyl)-sphing-4-enine + cholesteryl 3-beta-D-glucoside [RHEA:70315]
  beta-D-glucosyl-N-dodecanoylsphing-4-enine + cholesterol = N-dodecanoylsphing-4-enine + cholesteryl 3-beta-D-glucoside [RHEA:70307]
  a beta-D-xylosyl-(1<->1')-N-acylsphing-4-enine + cholesterol = cholesteryl 3-beta-D-xyloside + an N-acylsphing-4-enine [RHEA:70239]
  beta-D-xylosyl-(1<->1')-N-(9Z-octadecenoyl)-sphing-4-enine + cholesterol = cholesteryl 3-beta-D-xyloside + N-(9Z-octadecenoyl)-sphing-4-enine [RHEA:70251]
  beta-D-glucosyl-(1<->1)-N-octadecanoylsphing-4-enine + cholesterol = cholesteryl 3-beta-D-glucoside + N-octadecanoylsphing-4-enine [RHEA:70311]
Member: adrenodoxin-NADP(+) reductase (EC 1.18.1.6). Genes: Fdxr (NYCLEU_R12834, A0A7L4BVF8)
  2 reduced [adrenodoxin] + NADP(+) + H(+) = 2 oxidized [adrenodoxin] + NADPH [RHEA:42312]
Member: galactosylceramidase (EC 3.2.1.46); glucosylceramidase (EC 3.2.1.45). Genes: Gba_1 (NYCLEU_R08920, A0A7L4CPP0)
  a beta-D-galactosyl-(1<->1')-N-acylsphing-4-enine + cholesterol = cholesteryl 3-beta-D-galactoside + an N-acylsphing-4-enine [RHEA:70235]
  beta-D-glucosyl-N-(9Z-octadecenoyl)-sphing-4E-enine + cholesterol = N-(9Z-octadecenoyl)-sphing-4-enine + cholesteryl 3-beta-D-glucoside [RHEA:58324]
  1-(beta-D-galactosyl)-N-dodecanoylsphing-4-enine + cholesterol = cholesteryl 3-beta-D-galactoside + N-dodecanoylsphing-4-enine [RHEA:70255]
  cholesteryl 3-beta-D-glucoside + H2O = cholesterol + D-glucose [RHEA:11956]
  a beta-D-glucosyl-(1<->1')-N-acylsphing-4-enine + cholesterol = cholesteryl 3-beta-D-glucoside + an N-acylsphing-4-enine [RHEA:58264]
  a beta-D-galactosyl-(1<->1')-N-acylsphing-4-enine + H2O = D-galactose + an N-acylsphing-4-enine [RHEA:14297]
  a beta-D-glucosyl-(1<->1')-N-acylsphing-4-enine + H2O = an N-acylsphing-4-enine + D-glucose [RHEA:13269]
  a beta-D-xylosyl-(1<->1')-N-acylsphing-4-enine + cholesterol = cholesteryl 3-beta-D-xyloside + an N-acylsphing-4-enine [RHEA:70239]
  beta-D-glucosyl-(1<->1)-N-octadecanoylsphing-4-enine + cholesterol = cholesteryl 3-beta-D-glucoside + N-octadecanoylsphing-4-enine [RHEA:70311]
  beta-D-glucosyl-N-octanoylsphing-4E-enine + cholesterol = N-octanoylsphing-4-enine + cholesteryl 3-beta-D-glucoside [RHEA:70303]
  beta-D-glucosyl-(1<->1')-N-(15Z-tetracosenoyl)-sphing-4-enine + cholesterol = N-(15Z-tetracosenoyl)-sphing-4-enine + cholesteryl 3-beta-D-glucoside [RHEA:70315]
  beta-D-glucosyl-N-dodecanoylsphing-4-enine + cholesterol = N-dodecanoylsphing-4-enine + cholesteryl 3-beta-D-glucoside [RHEA:70307]
  beta-D-xylosyl-(1<->1')-N-(9Z-octadecenoyl)-sphing-4-enine + cholesterol = cholesteryl 3-beta-D-xyloside + N-(9Z-octadecenoyl)-sphing-4-enine [RHEA:70251]
Member: galactosylceramidase (EC 3.2.1.46); glucosylceramidase (EC 3.2.1.45). Genes: Gba_3 (NYCLEU_R10596, A0A7L4CS77)
  1-(beta-D-galactosyl)-N-dodecanoylsphing-4-enine + cholesterol = cholesteryl 3-beta-D-galactoside + N-dodecanoylsphing-4-enine [RHEA:70255]
  cholesteryl 3-beta-D-glucoside + H2O = cholesterol + D-glucose [RHEA:11956]
  a beta-D-galactosyl-(1<->1')-N-acylsphing-4-enine + H2O = D-galactose + an N-acylsphing-4-enine [RHEA:14297]
  a beta-D-glucosyl-(1<->1')-N-acylsphing-4-enine + H2O = an N-acylsphing-4-enine + D-glucose [RHEA:13269]
  a beta-D-glucosyl-(1<->1')-N-acylsphing-4-enine + cholesterol = cholesteryl 3-beta-D-glucoside + an N-acylsphing-4-enine [RHEA:58264]
  beta-D-glucosyl-N-(9Z-octadecenoyl)-sphing-4E-enine + cholesterol = N-(9Z-octadecenoyl)-sphing-4-enine + cholesteryl 3-beta-D-glucoside [RHEA:58324]
  a beta-D-galactosyl-(1<->1')-N-acylsphing-4-enine + cholesterol = cholesteryl 3-beta-D-galactoside + an N-acylsphing-4-enine [RHEA:70235]
  beta-D-xylosyl-(1<->1')-N-(9Z-octadecenoyl)-sphing-4-enine + cholesterol = cholesteryl 3-beta-D-xyloside + N-(9Z-octadecenoyl)-sphing-4-enine [RHEA:70251]
  beta-D-glucosyl-N-dodecanoylsphing-4-enine + cholesterol = N-dodecanoylsphing-4-enine + cholesteryl 3-beta-D-glucoside [RHEA:70307]
  a beta-D-xylosyl-(1<->1')-N-acylsphing-4-enine + cholesterol = cholesteryl 3-beta-D-xyloside + an N-acylsphing-4-enine [RHEA:70239]
  beta-D-glucosyl-(1<->1)-N-octadecanoylsphing-4-enine + cholesterol = cholesteryl 3-beta-D-glucoside + N-octadecanoylsphing-4-enine [RHEA:70311]
  beta-D-glucosyl-N-octanoylsphing-4E-enine + cholesterol = N-octanoylsphing-4-enine + cholesteryl 3-beta-D-glucoside [RHEA:70303]
  beta-D-glucosyl-(1<->1')-N-(15Z-tetracosenoyl)-sphing-4-enine + cholesterol = N-(15Z-tetracosenoyl)-sphing-4-enine + cholesteryl 3-beta-D-glucoside [RHEA:70315]
Other members. Genes: Star (NYCLEU_R04560, A0A7L4BTY2)

Pathway: cholesterol metabolism (steroid metabolism) in Nyctiprogne leucopyga.
